RNA processing > organelle machinery > pre-mRNA splicing > mitochondrial RNA splicing > group-II intron splicing > splicing factor (MISF26)
Oryza alta, MapMan bin assignment (PLAZA 5.0)

Identifier: 16.11.4.2.1.10
Parent bin: RNA processing > organelle machinery > pre-mRNA splicing > mitochondrial RNA splicing > group-II intron splicing

Genes assigned to this bin (2):
- GWHGAZTO041025
- GWHGAZTO053433
